myo-inositol biosynthesis

Organism: Zea mays Tzi8
Source: MaizeGDB_E2P2_Tzi8 E2P2 pathway table (computationally predicted pathway/genome database)

Reactions in order:
1. D-glucopyranose 6-phosphate => 1D-myo-inositol 3-monophosphate (EC 5.5.1.4; MYO-INOSITOL-1-PHOSPHATE-SYNTHASE-RXN)
   enzyme: inositol-3-phosphate synthase, encoded by Zm00042ab008890, Zm00042ab028420, Zm00042ab167870, Zm00042ab233320, Zm00042ab263840, Zm00042ab289340, Zm00042ab296240, Zm00042ab296250, Zm00042ab395320, Zm00042ab395330, Zm00042ab419380
2. 1D-myo-inositol 3-monophosphate + H2O => myo-inositol + phosphate (EC 3.1.3.25; MYO-INOSITOL-1OR-4-MONOPHOSPHATASE-RXN)
   enzyme: inositol-phosphate phosphatase, encoded by Zm00042ab050700, Zm00042ab216200, Zm00042ab348460

Genes (14): Zm00042ab008890, Zm00042ab028420, Zm00042ab167870, Zm00042ab233320, Zm00042ab263840, Zm00042ab289340, Zm00042ab296240, Zm00042ab296250, Zm00042ab395320, Zm00042ab395330, Zm00042ab419380, Zm00042ab050700, Zm00042ab216200, Zm00042ab348460

Identifier: PWY-2301
Pathway class: Cyclitol Biosynthesis
Evidence in the reference record: computational

Summary (from the reference record of this pathway):
Inositol is the generic name for 1,2,3,4,5,6-cyclohexanehexol. Epimerization of the six hydroxyl groups results in nine stereoisomers. myo-Inositol is the physiologically most common tereoisomer and is abundantly (but not universally) distributed throughout much of the biological system. myo-Inositol is an essential polyol in eukaryotes, where its phospholipid derivative phosphatidylinositol (PI) is an important constituent of phospholipid membranes. PI is also cleaved by phospholipase C to generate inositol phosphate (IP) and diacyglycerol, both of which are central cell signalling molecules. In prokaryotes inositol is not as widely spread as in eukaryotes. While it is commonly found in archaebacteria, where its derivatives serve an important role in osmotic protection at high temperatures [PMID 12220406], it is absent (or present in very low amounts) from most eubacteria, with the exception of the Actinomycetales group, which includes the streptomycetes, corynebacteria and mycobacteria. In these organisms a phosphorylated inositol is an intermediate in the synthesis of a major thiol called mycothiol [PMID 11544359]. Mycothiol is important in maintaining the redox balance in the cell, in protection from oxidative stress, and in cysteine storage. In addition, the corynebacteria and mycobacteria produce several cell wall lipoglycans from PI. In these compounds the lipid moieties which are attached to the PI act as anchors in the cell envelope. PI-containing molecules have been shown to be essential for growth of the fast-growing species Mycobacterium smegmatis, as mutants lacking PI synthase are not viable [PMID 10889206]. In most other eubacteria inositol compounds (small soluble molecules or lipids) are undetected or represent very minor components. Earlier work found that various strains of Escherichia coli, Salmonella enterica enterica serovar Typhimurium and Pseudomonas sp. did not contain any PI [PMID 4552305, 844323]. Later work discovered readily measurable amounts of PI and PI synthase in Pseudomonas syringae, Pantoea agglomerans, and Ice+ strains of Escherichia coli (these are strains that promote ice-nucleation) [PMID 1848220]. However, phosphatidylinositol in these Escherichia coli strains represents less than 0.01% of total phospholipid in the cells [PMID 1848220]. In all myo-inositol-producing organisms studied to date myo-inositol is produced via dephosphorylation of L-myo-inositol 1-phosphate, which is generated from glucose 6-phosphate in a rate-limiting step by L-myo-inositol 1-phosphate synthase (MIPS).
